# Sesquiterpenoid and triterpenoid biosynthesis - Trametes versicolor
KEGG pathway tvs00909
Organism: Trametes versicolor (Eukaryotes > Fungi > Basidiomycetes > Agaricomycetes)
Genes are placed on KEGG's reference pathway by orthology. The organism may not use every step.
Only part of this genome's gene assignments is listed here.
Class: Metabolism > Metabolism of terpenoids and polyketides

Reactions:
  trans,trans-Farnesyl diphosphate => (+)-Germacrene A. trans,trans-Farnesyl diphosphate <=> (+)-Germacrene A + Diphosphate (R07649, EC 4.2.3.23). Catalysed by alpha-muurolene/germacrene-A/gamma-muurolene/(+)-delta-cadinol synthase: TRAVEDRAFT_75578.
